# Histidine metabolism - Xiphophorus hellerii (green swordtail)
KEGG pathway xhe00340
Organism: Xiphophorus hellerii (green swordtail) (Eukaryotes > Animals > Fishes > other Teleostei)
Genes are placed on KEGG's reference pathway by orthology. The organism may not use every step.
Class: Metabolism > Amino acid metabolism

## Histidine degradation, histidine => N-formiminoglutamate => glutamate (module M00045, complete in this genome)
1. L-Histidine => Urocanate. L-Histidine <=> Urocanate + Ammonia (R01168, EC 4.3.1.3). Catalysed by histidine ammonia-lyase: hal (116711789).
2. Urocanate => 4-Imidazolone-5-propanoate. 4-Imidazolone-5-propanoate <=> Urocanate + H2O (R02914, EC 4.2.1.49). Catalysed by urocanate hydratase: uroc1 (116710306).
3. 4-Imidazolone-5-propanoate => N-Formimino-L-glutamate. 4-Imidazolone-5-propanoate + H2O <=> N-Formimino-L-glutamate (R02288, EC 3.5.2.7). Catalysed by imidazolonepropionase: amdhd1 (116737022).
4. N-Formimino-L-glutamate => N-Formyl-L-glutamate. Reaction R02286. No gene is listed for this step.
5. N-Formyl-L-glutamate => L-Glutamate. Reaction R00525. No gene is listed for this step.
  Alternative to steps 4-5: N-Formimino-L-glutamate <=> L-Glutamate. 5-Formiminotetrahydrofolate + L-Glutamate <=> Tetrahydrofolate + N-Formimino-L-glutamate (R02287, EC 2.1.2.5). Catalysed by glutamate formiminotransferase / formiminotetrahydrofolate cyclodeaminase: ftcd (116715673).

## Further reactions
  Imidazole-4-acetaldehyde => Imidazole-4-acetate. Imidazole-4-acetaldehyde + NAD+ + H2O <=> Imidazole-4-acetate + NADH + H+ (R04065, EC 1.2.1.3). Catalysed by aldehyde dehydrogenase (NAD+): aldh16a1 (116736062), aldh3a2b (116728983), 116708208, 116708209, 116717076; aldehyde dehydrogenase family 9 member A1: aldh9a1a.1 (116726383), aldh9a1b (116721132); aldehyde dehydrogenase family 7 member A1: aldh7a1 (116726093).
  N-Formyl-L-aspartate => L-Aspartate. N-Formyl-L-aspartate + H2O <=> Formate + L-Aspartate (R00526, EC 3.5.1.15). Catalysed by aspartoacylase: aspa (116728715).
  Carnosine => L-Histidine. Carnosine + H2O <=> beta-Alanine + L-Histidine (R01166, EC 3.4.13.18). Catalysed by cytosolic nonspecific dipeptidase: 116731800, cndp2 (116731801).
  L-Histidine => Histamine. L-Histidine <=> Histamine + CO2 (R01167, EC 4.1.1.22). Catalysed by histidine decarboxylase: hdc (116718913).
  Histamine => Imidazole-4-acetaldehyde. Histamine + Oxygen + H2O <=> Imidazole-4-acetaldehyde + Ammonia + Hydrogen peroxide (R02150, EC 1.4.3.22). Catalysed by diamine oxidase: aoc1 (116711418).
  Histamine => N-Methylhistamine. S-Adenosyl-L-methionine + Histamine <=> S-Adenosyl-L-homocysteine + N-Methylhistamine (R02155, EC 2.1.1.8). Catalysed by histamine N-methyltransferase: 116723633.
  N-Methylhistamine => Methylimidazole acetaldehyde. N-Methylhistamine + H2O + Oxygen <=> Methylimidazole acetaldehyde + Ammonia + Hydrogen peroxide (R04674, EC 1.4.3.22, 1.4.3.4). Catalysed by monoamine oxidase: maoa (116722988), 116724916; diamine oxidase: aoc1.
  Methylimidazole acetaldehyde => Methylimidazoleacetic acid. Methylimidazole acetaldehyde + NAD+ + H2O <=> Methylimidazoleacetic acid + NADH + H+ (R04996, EC 1.2.1.5). Catalysed by aldehyde dehydrogenase (NAD(P)+): aldh3b1 (116735679), aldh3b4 (116730232).
  Carnosine => beta-Alanyl-N(pi)-methyl-L-histidine. S-Adenosyl-L-methionine + Carnosine <=> S-Adenosyl-L-homocysteine + beta-Alanyl-N(pi)-methyl-L-histidine (R02144, EC 2.1.1.22). Catalysed by carnosine N-methyltransferase: carnmt1 (116729516).

## Compounds on the reference map, across all species
L-Glutamate; 2-Oxoglutarate; L-Aspartate; 5-Phospho-alpha-D-ribose 1-diphosphate; L-Histidine; Carnosine; Histamine; N-Formimino-L-glutamate; Urocanate; L-Histidinol; N-Formyl-L-aspartate; N-Formyl-L-glutamate; L-Histidinol phosphate; N(pi)-Methyl-L-histidine; beta-Alanyl-N(pi)-methyl-L-histidine; 3-(Imidazol-4-yl)-2-oxopropyl phosphate; L-Histidinal; 1-(5-Phospho-D-ribosyl)-ATP; Phosphoribosyl-AMP; Imidazole-4-acetate; Imidazol-5-yl-pyruvate; N-Formimino-L-aspartate; 4-Imidazolone-5-propanoate; 1-(5-Phosphoribosyl)imidazole-4-acetate; D-erythro-1-(Imidazol-4-yl)glycerol 3-phosphate; 1-(5'-Phosphoribosyl)-5-amino-4-imidazolecarboxamide; 5-(5-Phospho-D-ribosylaminoformimino)-1-(5-phosphoribosyl)-imidazole-4-carboxamide; N-(5'-Phospho-D-1'-ribulosylformimino)-5-amino-1-(5''-phospho-D-ribosyl)-4-imidazolecarboxamide; N-Methylhistamine; Imidazole-4-acetaldehyde; (1-Ribosylimidazole)-4-acetate; 4-Imidazolone-5-acetate; 4-(beta-Acetylaminoethyl)imidazole; Hydantoin-5-propionate; Imidazole lactate; Ergothioneine; Thiourocanic acid; 4-Oxoglutaramate; Hercynine; Methylimidazole acetaldehyde; Methylimidazoleacetic acid; N-Carbamyl-L-glutamate; Isoglutamine; Formylisoglutamine; Dihydrourocanate; S-(Hercyn-2-yl)-L-cysteine S-oxide; gamma-L-Glutamyl-S-(hercyn-2-yl)-L-cysteine S-oxide

## Modules complete in this genome
  Histidine degradation, histidine => N-formiminoglutamate => glutamate (M00045)

## Related pathways
  Pentose phosphate pathway; Purine metabolism; Alanine, aspartate and glutamate metabolism
